Organism: Glycomyces terrestris. Proteins placed by automatic annotation (unreviewed entries).

Sub-pathway: L-glutamate from L-proline
Step 1 of 2: proline dehydrogenase (EC 1.5.5.2). Genes: EIW28_20075 (A0A426UUS9)
  L-proline + a quinone = (S)-1-pyrroline-5-carboxylate + a quinol + H(+) [RHEA:23784]
Step 2 of 2: L-glutamate gamma-semialdehyde dehydrogenase (EC 1.2.1.88). Genes: pruA (EIW28_19845, A0A426UUP2)
  L-glutamate 5-semialdehyde + NAD(+) + H2O = L-glutamate + NADH + 2 H(+) [RHEA:30235]

Pathway: L-proline degradation into L-glutamate (amino-acid degradation) in Glycomyces terrestris.
